Lipoprotein biosynthesis (diacylglyceryl transfer) in Kribbella voronezhensis

Class: Protein modification. Proteins placed by automatic annotation (unreviewed entries).

Member: phosphatidylglycerol--prolipoprotein diacylglyceryl transferase (EC 2.5.1.145). Genes: lgt (EV138_0279, A0A4V3FJL6)
  L-cysteinyl-[prolipoprotein] + a 1,2-diacyl-sn-glycero-3-phospho-(1'-sn-glycerol) = an S-1,2-diacyl-sn-glyceryl-L-cysteinyl-[prolipoprotein] + sn-glycerol 1-phosphate + H(+) [RHEA:56712]
